7,8-dihydroneopterin triphosphate biosynthesis in Schizopora paradoxa

Class: Cofactor biosynthesis. Proteins placed by automatic annotation (unreviewed entries).

Other members. Genes: SCHPADRAFT_914366 (A0A0H2S1N6)
